Chromatin organisation > post-translational histone modification > histone arginine methylation > histone methylase (PRMT4)
Chlamydomonas reinhardtii, MapMan bin assignment (PLAZA 5.0)

Identifier: 12.3.4.2
Parent bin: Chromatin organisation > post-translational histone modification > histone arginine methylation

Genes assigned to this bin (1):
- CHLRE_15g635350v5 (uncharacterized protein)
